Amino acid metabolism > biosynthesis > aspartate family > asparagine > L-asparaginase
Secale cereale, MapMan bin assignment (PLAZA 5.0)

Identifier: 4.1.2.1.2
Parent bin: Amino acid metabolism > biosynthesis > aspartate family > asparagine

Genes assigned to this bin (5):
- GWHGASIY011459
- GWHGASIY012801
- GWHGASIY013349
- GWHGASIY012144
- GWHGASIY043698
